Regulon: Ciclev10032304m.g targets
Species: Citrus clementina
Database: PlantRegMap
Method: promoter scan with the factor's binding motif, no further support

Genes with the motif in their promoter (323):
Ciclev10000069m.g Ciclev10000082m.g Ciclev10000177m.g Ciclev10000334m.g Ciclev10000396m.g Ciclev10000461m.g Ciclev10000467m.g Ciclev10000471m.g Ciclev10000573m.g Ciclev10000725m.g Ciclev10000848m.g Ciclev10000978m.g Ciclev10001046m.g Ciclev10001214m.g Ciclev10001429m.g Ciclev10001867m.g Ciclev10001873m.g Ciclev10001935m.g Ciclev10002007m.g Ciclev10002059m.g Ciclev10002297m.g Ciclev10002321m.g Ciclev10002390m.g Ciclev10002394m.g Ciclev10002505m.g
Ciclev10002637m.g Ciclev10002698m.g Ciclev10002848m.g Ciclev10003078m.g Ciclev10003102m.g Ciclev10003115m.g Ciclev10003187m.g Ciclev10003294m.g Ciclev10003408m.g Ciclev10003528m.g Ciclev10003581m.g Ciclev10003654m.g Ciclev10003771m.g Ciclev10003789m.g Ciclev10003995m.g Ciclev10004026m.g Ciclev10004040m.g Ciclev10004203m.g Ciclev10004590m.g Ciclev10004641m.g Ciclev10004704m.g Ciclev10004809m.g Ciclev10004873m.g Ciclev10004886m.g Ciclev10004957m.g
Ciclev10004981m.g Ciclev10005042m.g Ciclev10005172m.g Ciclev10005327m.g Ciclev10005483m.g Ciclev10005484m.g Ciclev10005527m.g Ciclev10005689m.g Ciclev10005761m.g Ciclev10005781m.g Ciclev10005809m.g Ciclev10005922m.g Ciclev10005931m.g Ciclev10006007m.g Ciclev10006197m.g Ciclev10006232m.g Ciclev10006327m.g Ciclev10006385m.g Ciclev10006509m.g Ciclev10006579m.g Ciclev10006590m.g Ciclev10006645m.g Ciclev10006907m.g Ciclev10006913m.g Ciclev10006974m.g
Ciclev10007122m.g Ciclev10007148m.g Ciclev10007171m.g Ciclev10007188m.g Ciclev10007249m.g Ciclev10007339m.g Ciclev10007370m.g Ciclev10007489m.g Ciclev10007531m.g Ciclev10007656m.g Ciclev10007720m.g Ciclev10007764m.g Ciclev10007967m.g Ciclev10008136m.g Ciclev10008439m.g Ciclev10008442m.g Ciclev10008619m.g Ciclev10009092m.g Ciclev10009210m.g Ciclev10009426m.g Ciclev10009474m.g Ciclev10009493m.g Ciclev10009769m.g Ciclev10009811m.g Ciclev10009827m.g
Ciclev10009900m.g Ciclev10009917m.g Ciclev10010340m.g Ciclev10010397m.g Ciclev10010480m.g Ciclev10010515m.g Ciclev10010528m.g Ciclev10010689m.g Ciclev10010762m.g Ciclev10010779m.g Ciclev10011017m.g Ciclev10011020m.g Ciclev10011044m.g Ciclev10011283m.g Ciclev10011298m.g Ciclev10011360m.g Ciclev10011425m.g Ciclev10011655m.g Ciclev10011672m.g Ciclev10011732m.g Ciclev10011937m.g Ciclev10012131m.g Ciclev10012298m.g Ciclev10012434m.g Ciclev10012447m.g
Ciclev10012489m.g Ciclev10012614m.g Ciclev10012898m.g Ciclev10012971m.g Ciclev10013069m.g Ciclev10013071m.g Ciclev10013199m.g Ciclev10013286m.g Ciclev10013330m.g Ciclev10013566m.g Ciclev10013590m.g Ciclev10013618m.g Ciclev10013630m.g Ciclev10013668m.g Ciclev10013692m.g Ciclev10014053m.g Ciclev10014189m.g Ciclev10014232m.g Ciclev10014388m.g Ciclev10014673m.g Ciclev10014683m.g Ciclev10014716m.g Ciclev10015058m.g Ciclev10015189m.g Ciclev10015437m.g
Ciclev10015479m.g Ciclev10015613m.g Ciclev10015642m.g Ciclev10015726m.g Ciclev10015894m.g Ciclev10015905m.g Ciclev10015933m.g Ciclev10015972m.g Ciclev10016037m.g Ciclev10016110m.g Ciclev10016206m.g Ciclev10016210m.g Ciclev10016559m.g Ciclev10016655m.g Ciclev10016702m.g Ciclev10016858m.g Ciclev10016904m.g Ciclev10016917m.g Ciclev10016982m.g Ciclev10017188m.g Ciclev10017327m.g Ciclev10017554m.g Ciclev10017585m.g Ciclev10017642m.g Ciclev10017775m.g
Ciclev10017788m.g Ciclev10017916m.g Ciclev10018094m.g Ciclev10018121m.g Ciclev10018181m.g Ciclev10018185m.g Ciclev10018251m.g Ciclev10018280m.g Ciclev10018633m.g Ciclev10018714m.g Ciclev10018737m.g Ciclev10019122m.g Ciclev10019147m.g Ciclev10019441m.g Ciclev10019611m.g Ciclev10019746m.g Ciclev10019747m.g Ciclev10019758m.g Ciclev10019825m.g Ciclev10019948m.g Ciclev10019963m.g Ciclev10020027m.g Ciclev10020141m.g Ciclev10020208m.g Ciclev10020405m.g
Ciclev10020460m.g Ciclev10020473m.g Ciclev10020528m.g Ciclev10020585m.g Ciclev10020633m.g Ciclev10020681m.g Ciclev10020848m.g Ciclev10020902m.g Ciclev10020907m.g Ciclev10021025m.g Ciclev10021027m.g Ciclev10021198m.g Ciclev10021199m.g Ciclev10021414m.g Ciclev10021628m.g Ciclev10021645m.g Ciclev10021807m.g Ciclev10022249m.g Ciclev10022285m.g Ciclev10022427m.g Ciclev10022760m.g Ciclev10022851m.g Ciclev10022980m.g Ciclev10023005m.g Ciclev10023045m.g
Ciclev10023681m.g Ciclev10023759m.g Ciclev10023795m.g Ciclev10024033m.g Ciclev10024054m.g Ciclev10024174m.g Ciclev10024182m.g Ciclev10024264m.g Ciclev10024269m.g Ciclev10024276m.g Ciclev10024323m.g Ciclev10024617m.g Ciclev10024621m.g Ciclev10024792m.g Ciclev10024831m.g Ciclev10024842m.g Ciclev10024848m.g Ciclev10024912m.g Ciclev10024913m.g Ciclev10025008m.g Ciclev10025016m.g Ciclev10025300m.g Ciclev10025306m.g Ciclev10025447m.g Ciclev10025467m.g
Ciclev10025539m.g Ciclev10025941m.g Ciclev10025957m.g Ciclev10026023m.g Ciclev10026316m.g Ciclev10026357m.g Ciclev10026377m.g Ciclev10026659m.g Ciclev10026687m.g Ciclev10026710m.g Ciclev10026974m.g Ciclev10027056m.g Ciclev10027066m.g Ciclev10027178m.g Ciclev10027180m.g Ciclev10027189m.g Ciclev10027226m.g Ciclev10027238m.g Ciclev10027281m.g Ciclev10027298m.g Ciclev10027317m.g Ciclev10027362m.g Ciclev10027406m.g Ciclev10027511m.g Ciclev10027582m.g
Ciclev10027690m.g Ciclev10027818m.g Ciclev10028147m.g Ciclev10028358m.g Ciclev10028480m.g Ciclev10028816m.g Ciclev10028977m.g Ciclev10029198m.g Ciclev10029451m.g Ciclev10029615m.g Ciclev10029679m.g Ciclev10029728m.g Ciclev10029795m.g Ciclev10029892m.g Ciclev10029893m.g Ciclev10030108m.g Ciclev10030364m.g Ciclev10030379m.g Ciclev10030418m.g Ciclev10030559m.g Ciclev10030752m.g Ciclev10030859m.g Ciclev10030903m.g Ciclev10030935m.g Ciclev10030976m.g
Ciclev10031244m.g Ciclev10031362m.g Ciclev10031656m.g Ciclev10031723m.g Ciclev10031841m.g Ciclev10032086m.g Ciclev10032089m.g Ciclev10032356m.g Ciclev10032366m.g Ciclev10032373m.g Ciclev10032432m.g Ciclev10032642m.g Ciclev10032702m.g Ciclev10032946m.g Ciclev10033049m.g Ciclev10033191m.g Ciclev10033408m.g Ciclev10033455m.g Ciclev10033543m.g Ciclev10033601m.g Ciclev10033608m.g Ciclev10033658m.g Ciclev10033876m.g
